# DNA replication - Primulina huaijiensis
KEGG pathway phua03030
Organism: Primulina huaijiensis (Eukaryotes > Plants > Eudicots > African violet family)
The steps and any description are KEGG's general ones. This genome's genes are matched to them by orthology.
Only part of this genome's gene assignments is listed here.
Class: Genetic Information Processing > Replication and repair

Genes
- 140990832: DNA replication licensing factor MCM5 [K02209; EC 5.6.2.3]
- 140979019: DNA replication licensing factor MCM7-like [K02210; EC 5.6.2.3]
- 140981006: DNA replication licensing factor MCM7-like [K02210; EC 5.6.2.3]
- 140958530: DNA replication licensing factor MCM4-like [K02212; EC 5.6.2.3]
- 140968259: DNA replication licensing factor MCM4-like [K02212; EC 5.6.2.3]
- 140974194: DNA polymerase alpha catalytic subunit [K02320; EC 2.7.7.7]
- 140983598: DNA polymerase alpha subunit B [K02321]
- 140974759: DNA polymerase epsilon subunit B [K02325; EC 2.7.7.7]
- 140959618: DNA polymerase II subunit B4 [K02326; EC 2.7.7.7]
- 140975327: DNA polymerase delta catalytic subunit [K02327; EC 2.7.7.7]
- 140983626: DNA polymerase delta subunit 2 [K02328]
- 140984043: DNA replication licensing factor MCM2 [K02540; EC 5.6.2.3]
- 140978621: DNA replication licensing factor MCM3 homolog 2 [K02541; EC 5.6.2.3]
- 140958403: DNA replication licensing factor MCM6-like [K02542; EC 5.6.2.3]
- 140976918: DNA replication licensing factor MCM6-like [K02542; EC 5.6.2.3]
- 140984245: uncharacterized protein [K02684; EC 2.7.7.102]
- 140988673: uncharacterized protein [K02684; EC 2.7.7.102]
- 140962445: DNA primase large subunit [K02685]
- 140969701: DNA polymerase delta subunit 3 [K03504]
- 140957668: flap endonuclease 1 isoform X1 [K04799; EC 3.1.-.-]
- 140977493: replication protein A 70 kDa DNA-binding subunit B-like [K07466]
- 140985742: DNA replication ATP-dependent helicase\/nuclease JHS1 isoform X1 [K10742; EC 5.6.2.3, 3.1.-.-]
- 140973956: ribonuclease H2 subunit A [K10743; EC 3.1.26.4]
- 140969468: ribonuclease H2 subunit B [K10744]
- 140969245: DNA ligase 1-like [K10747; EC 6.5.1.1, 6.5.1.6, 6.5.1.7]
- 140960146: replication factor C subunit 1 [K10754]
